# Protein modification > phosphorylation > TKL protein kinase superfamily > protein kinase (LRR-XIV)

Organism: Lonicera japonica
Source: MapMan bin assignment (PLAZA 5.0)

Genes assigned to this bin (6):
- Lj3C743G5
- Lj9A370G39
- Lj3A743G69
- Lj4A786T49
- Lj5C196T5
- Lj9C372T11

Identifier: 18.4.1.14
Parent bin: Protein modification > phosphorylation > TKL protein kinase superfamily
